A KEGG organism pathway
Organism: Lates calcarifer (barramundi perch) (Eukaryotes > Animals > Fishes > other Teleostei)
Derived from the reference map by orthology, which does not show that the pathway is active here.

Reactions
  cis-4-Hydroxy-D-proline => 1-Pyrroline-4-hydroxy-2-carboxylate. cis-4-Hydroxy-D-proline + Oxygen <=> 1-Pyrroline-4-hydroxy-2-carboxylate + Hydrogen peroxide (R04221, EC 1.4.3.3). Catalysed by D-amino-acid oxidase: 108878198.
  D-Ornithine => 5-Amino-2-oxopentanoic acid. D-Ornithine + H2O + Oxygen <=> 5-Amino-2-oxopentanoic acid + Ammonia + Hydrogen peroxide (R02457, EC 1.4.3.3). Catalysed by D-amino-acid oxidase: 108878198.
  D-Arginine => 5-Guanidino-2-oxopentanoate. D-Arginine + H2O + Oxygen <=> 5-Guanidino-2-oxopentanoate + Ammonia + Hydrogen peroxide (R02923, EC 1.4.3.3). Catalysed by D-amino-acid oxidase: 108878198.
  D-Aspartate => Oxaloacetate. D-Aspartate + H2O + Oxygen <=> Oxaloacetate + Ammonia + Hydrogen peroxide (R00359, EC 1.4.3.1). Catalysed by D-aspartate oxidase: ddo (108902010).
  D-Glutamine => D-Glutamate. D-Glutamine + H2O <=> D-Glutamate + Ammonia (R01579, EC 3.5.1.2). Catalysed by glutaminase: 108873076, glsl (108893626), glsb (108897179), gls2a (108900212), gls2b (108902124).
  D-Glutamate => 5-Oxo-D-proline. D-Glutamate <=> 5-Oxo-D-proline + H2O (R01583, EC 4.2.1.48). Catalysed by D-glutamate cyclase: 108886860, 108896079, 108897871.
  D-Serine <=> Pyruvate. D-Serine <=> Pyruvate + Ammonia (R00221, EC 4.3.1.18). Catalysed by D-serine ammonia-lyase: zgc:162816 (108883901).
  D-Proline => 1-Pyrroline-2-carboxylate. D-Proline + Oxygen <=> 1-Pyrroline-2-carboxylate + Hydrogen peroxide (R02894, EC 1.4.3.3). Catalysed by D-amino-acid oxidase: 108878198.

This pathway is D-Amino acid metabolism - Lates calcarifer (barramundi perch).
KEGG pathway lcf00470
Class: Metabolism > Metabolism of other amino acids
